Organism: Aspergillus fumigatus Af293. Proteins placed by automatic annotation (unreviewed entries).

Sub-pathway: 5-aminolevulinate from glycine
Step 1 of 1: 5-aminolevulinate synthase (EC 2.3.1.37). Genes: AFUA_5G06270 (Q4WTV8)
  succinyl-CoA + glycine + H(+) = 5-aminolevulinate + CO2 + CoA [RHEA:12921]

Sub-pathway: coproporphyrinogen-III from 5-aminolevulinate
Step 1 of 4: porphobilinogen synthase (EC 4.2.1.24). Genes: AFUA_1G08760 (Q4WTM8)
  2 5-aminolevulinate = porphobilinogen + 2 H2O + H(+) [RHEA:24064]
Step 2 of 4: hydroxymethylbilane synthase (EC 2.5.1.61). Genes: AFUA_5G11760 (Q4WVE1), AFUA_3G13120 (Q4WYI1)
  4 porphobilinogen + H2O = hydroxymethylbilane + 4 NH4(+) [RHEA:13185]
Step 4 of 4: uroporphyrinogen decarboxylase (EC 4.1.1.37). Genes: AFUA_1G05060 (Q4WJR5)
  uroporphyrinogen III + 4 H(+) = coproporphyrinogen III + 4 CO2 [RHEA:19865]
  uroporphyrinogen I + 4 H(+) = coproporphyrinogen I + 4 CO2 [RHEA:31239]

Sub-pathway: protoporphyrin-IX from protoporphyrinogen-IX
Step 1 of 1: protoporphyrinogen oxidase (EC 1.3.3.4). Genes: AFUA_6G08440 (Q4WMW9)
  protoporphyrinogen IX + 3 O2 = protoporphyrin IX + 3 H2O2 [RHEA:25576]

Not placed at a step:
Other members. Genes: AFUA_1G07480 (Q4WJ26), AFUA_6G12800 (Q4WLP4)

Pathway: protoporphyrin-IX biosynthesis (porphyrin-containing compound metabolism) in Aspergillus fumigatus Af293.
